Organism: Helicobacter magdeburgensis. Proteins placed by automatic annotation (unreviewed entries).

Sub-pathway: S-adenosyl-L-methionine from L-methionine
Step 1 of 1: methionine adenosyltransferase (EC 2.5.1.6). Genes: metK (LS74_002015, A0A4V6I1S9)
  L-methionine + ATP + H2O = S-adenosyl-L-methionine + phosphate + diphosphate [RHEA:21080]

Pathway: S-adenosyl-L-methionine biosynthesis (amino-acid biosynthesis) in Helicobacter magdeburgensis.
